Organism: Eragrostis curvula
Source: MapMan bin assignment (PLAZA 5.0)

Component ILP1 (2):
EJB05_03648, EJB05_46477

Component STIPL (3):
EJB05_16755, EJB05_38789, EJB05_00413

Helicase component Prp43 (2):
EJB05_06885, EJB05_14925

MapMan bin: RNA processing > pre-mRNA splicing > spliceosome assembly and disassembly > Intron-Lariat Spliceosome (ILS) complex
Identifier: 16.2.7.3
Parent bin: RNA processing > pre-mRNA splicing > spliceosome assembly and disassembly
Child terms with annotated genes: RNA processing > pre-mRNA splicing > spliceosome assembly and disassembly > Intron-Lariat Spliceosome (ILS) complex > component ILP1 (2); RNA processing > pre-mRNA splicing > spliceosome assembly and disassembly > Intron-Lariat Spliceosome (ILS) complex > component STIPL (3); RNA processing > pre-mRNA splicing > spliceosome assembly and disassembly > Intron-Lariat Spliceosome (ILS) complex > helicase component Prp43 (2)
